L-rhamnose degradation I

Organism: Yersinia pestis CO92
Source: YPES214092Cyc 21.5 (computationally predicted pathway/genome database)

Steps:
1. α-L-rhamnopyranose => β-L-rhamnopyranose (EC 5.1.3; RXN0-5306)
   no enzyme is linked to this step in the database
2. β-L-rhamnopyranose => keto-L-rhamnulose (EC 5.3.1.14; RHAMNISOM-RXN)
   enzyme: L-rhamnose isomerase, encoded by rhaA (YPO0329)
3. keto-L-rhamnulose => L-rhamnulofuranose (RXN-15356; spontaneous)
4. L-rhamnulofuranose + ATP => H+ + L-rhamnulose 1-phosphate + ADP (EC 2.7.1.5; RHAMNULOKIN-RXN)
   enzyme: rhamnulokinase, encoded by rhaB (YPO0330)
5. L-rhamnulose 1-phosphate => L-lactaldehyde + dihydroxyacetone phosphate (EC 4.1.2.19; RHAMNULPALDOL-RXN)
   enzyme: rhamnulose-1-phosphate aldolase, encoded by rhaD (YPO0328)

Genes (3): YPO_RS02655, rhaB, rhaD

Identifier: RHAMCAT-PWY
Synonyms: rhamnose catabolism; rhamnose degradation
Pathway class: L-rhamnose Degradation
Linked pathways: dihydroxyacetone phosphate -> glycolysis I (from glucose-6P); pyruvate -> pyruvate decarboxylation to acetyl CoA
Evidence: computational
